L-methionine biosynthesis via de novo pathway in Fusarium subglutinans

Class: Amino-acid biosynthesis. Proteins placed by automatic annotation (unreviewed entries).

Sub-pathway: L-homoserine from L-aspartate
Step 2 of 3: aspartate-semialdehyde dehydrogenase (EC 1.2.1.11). Genes: FSUBG_8238 (A0A8H5UWY4)
  L-aspartate 4-semialdehyde + phosphate + NADP(+) = 4-phospho-L-aspartate + NADPH + H(+) [RHEA:24284]
Step 3 of 3: homoserine dehydrogenase (EC 1.1.1.3). Genes: FSUBG_2601 (A0A8H5V4V1)
  L-homoserine + NADP(+) = L-aspartate 4-semialdehyde + NADPH + H(+) [RHEA:15761]

Not placed at a step:
Other members. Genes: FSUBG_655 (A0A8H5QFB5)
